# Phenylalanine, tyrosine and tryptophan biosynthesis - Tepidimonas sp. HKU77
KEGG pathway tek00400
Organism: Tepidimonas sp. HKU77 (Prokaryotes > Bacteria > Betaproteobacteria > Tepidimonas)
The steps and any description are KEGG's general ones. This genome's genes are matched to them by orthology.
Only part of this genome's gene assignments is listed here.
Class: Metabolism > Amino acid metabolism

[Reactions]
- 2-Dehydro-3-deoxy-D-arabino-heptonate 7-phosphate => 3-Dehydroquinate. 2-Dehydro-3-deoxy-D-arabino-heptonate 7-phosphate <=> 3-Dehydroquinate + Orthophosphate (R03083, EC 4.2.3.4). Catalysed by 3-dehydroquinate synthase: aroB (ACPP3B_03525).
- Phenylpyruvate <=> L-Phenylalanine. L-Phenylalanine + 2-Oxoglutarate <=> Phenylpyruvate + L-Glutamate (R00694, EC 2.6.1.9). Catalysed by histidinol-phosphate aminotransferase: hisC (ACPP3B_03440).
- 3-(4-Hydroxyphenyl)pyruvate <=> L-Tyrosine. L-Tyrosine + 2-Oxoglutarate <=> 3-(4-Hydroxyphenyl)pyruvate + L-Glutamate (R00734, EC 2.6.1.9). Catalysed by histidinol-phosphate aminotransferase: hisC.
